# Porphyrin metabolism - Butyricicoccus porcorum
KEGG pathway bpoc00860
Organism: Butyricicoccus porcorum (Prokaryotes > Bacteria > Clostridia > Butyricicoccus)
Derived from the reference map by orthology, which does not show that the pathway is active here.
Class: Metabolism > Metabolism of cofactors and vitamins

[Reactions]
  Uroporphyrinogen III => Precorrin 2. 2 S-Adenosyl-L-methionine + Uroporphyrinogen III <=> 2 S-Adenosyl-L-homocysteine + Precorrin 2 (R03194, EC 2.1.1.107). Catalysed by uroporphyrinogen III methyltransferase / synthase: cobA (ACLM7Z_06900).
  Hydroxymethylbilane => Uroporphyrinogen III. Hydroxymethylbilane <=> Uroporphyrinogen III + H2O (R03165, EC 4.2.1.75). Catalysed by uroporphyrinogen III methyltransferase / synthase: cobA.
